# Vitamin B6 metabolism - Erigeron canadensis (horseweed)
KEGG pathway ecad00750
Organism: Erigeron canadensis (horseweed) (Eukaryotes > Plants > Eudicots > Daisy family)
Projected from a reference pathway through KEGG orthologs, so not all of it need apply to this organism.
Class: Metabolism > Metabolism of cofactors and vitamins

Reactions
  2-Oxo-3-hydroxy-4-phosphobutanoate <=> O-Phospho-4-hydroxy-L-threonine. O-Phospho-4-hydroxy-L-threonine + 2-Oxoglutarate <=> 2-Oxo-3-hydroxy-4-phosphobutanoate + L-Glutamate (R05085, EC 2.6.1.52). Catalysed by phosphoserine aminotransferase: 122585623.
  Pyridoxine phosphate => Pyridoxal phosphate. Pyridoxine phosphate + Oxygen <=> Hydrogen peroxide + Pyridoxal phosphate (R00278, EC 1.4.3.5). Catalysed by pyridoxamine 5'-phosphate oxidase: 122596146; pyridoxal 5'-phosphate synthase / NAD(P)H-hydrate epimerase: 122607203.
  D-Ribose 5-phosphate + D-Glyceraldehyde 3-phosphate + L-Glutamine => Pyridoxal phosphate. D-Ribose 5-phosphate + D-Glyceraldehyde 3-phosphate + L-Glutamine <=> Pyridoxal phosphate + L-Glutamate + 3 H2O + Orthophosphate (R10089, EC 4.3.3.6). Catalysed by pyridoxal 5'-phosphate synthase pdxS subunit: 122581147, 122592602, 122595746; pyridoxal 5'-phosphate synthase pdxT subunit: 122581820.
  O-Phospho-4-hydroxy-L-threonine => 4-Hydroxy-L-threonine. O-Phospho-4-hydroxy-L-threonine + H2O <=> 4-Hydroxy-L-threonine + Orthophosphate (R05086, EC 4.2.3.1). Catalysed by threonine synthase: 122611280.
  Pyridoxine <=> Pyridoxal. Pyridoxine + NADP+ <=> Pyridoxal + NADPH + H+ (R01708, EC 1.1.1.65). Catalysed by pyridoxine 4-dehydrogenase: 122603240.
  Pyridoxal => Pyridoxal phosphate. ATP + Pyridoxal <=> ADP + Pyridoxal phosphate (R00174, EC 2.7.1.35). Catalysed by pyridoxine kinase: 122589276.
  Pyridoxal phosphate => Pyridoxal. Pyridoxal phosphate + H2O <=> Pyridoxal + Orthophosphate (R00173, EC 3.1.3.74). Catalysed by pyridoxal phosphate phosphatase PHOSPHO2: 122588864, 122589576, 122599589.
  Pyridoxine <=> Pyridoxal. Pyridoxine + Oxygen <=> Pyridoxal + Hydrogen peroxide (R01711, EC 1.4.3.5). Catalysed by pyridoxamine 5'-phosphate oxidase: 122596146; pyridoxal 5'-phosphate synthase / NAD(P)H-hydrate epimerase: 122607203.
  Pyridoxine => Pyridoxine phosphate. ATP + Pyridoxine <=> ADP + Pyridoxine phosphate (R01909, EC 2.7.1.35). Catalysed by pyridoxine kinase: 122589276.
  Pyridoxine phosphate => Pyridoxine. Pyridoxine + Orthophosphate <=> Pyridoxine phosphate + H2O (R01911, EC 3.1.3.74). Catalysed by pyridoxal phosphate phosphatase PHOSPHO2: 122588864, 122589576, 122599589.
  Pyridoxamine phosphate => Pyridoxal phosphate. Pyridoxamine phosphate + H2O + Oxygen <=> Pyridoxal phosphate + Ammonia + Hydrogen peroxide (R00277, EC 1.4.3.5). Catalysed by pyridoxamine 5'-phosphate oxidase: 122596146; pyridoxal 5'-phosphate synthase / NAD(P)H-hydrate epimerase: 122607203.
  Pyridoxamine <=> Pyridoxal. Pyridoxamine + H2O + Oxygen <=> Pyridoxal + Ammonia + Hydrogen peroxide (R01710, EC 1.4.3.5). Catalysed by pyridoxamine 5'-phosphate oxidase: 122596146; pyridoxal 5'-phosphate synthase / NAD(P)H-hydrate epimerase: 122607203.
  Pyridoxamine => Pyridoxamine phosphate. ATP + Pyridoxamine <=> ADP + Pyridoxamine phosphate (R02493, EC 2.7.1.35). Catalysed by pyridoxine kinase: 122589276.
  Pyridoxamine phosphate => Pyridoxamine. Pyridoxamine + Orthophosphate <=> Pyridoxamine phosphate + H2O (R02494, EC 3.1.3.74). Catalysed by pyridoxal phosphate phosphatase PHOSPHO2: 122588864, 122589576, 122599589.

Modules complete in this genome
  Pyridoxal phosphate biosynthesis, R5P + glyceraldehyde-3P + glutamine => pyridoxal-P (M00916)
